# Phytohormone action > auxin > biosynthesis

Organism: Oropetium thomaeum
Source: MapMan bin assignment (PLAZA 5.0)

Phytohormone action > auxin > biosynthesis > indole-3-pyruvic acid (IPyA) pathway (16):
Ot_Chr10_g24168, Ot_Chr2_g10772, Ot_Chr3_g07230, Ot_Chr3_g09621, Ot_Chr3_g12412, Ot_Chr3_g17835, Ot_Chr3_gn33577, Ot_Chr3_gn33980, Ot_Chr3_gn34152, Ot_Chr4_g00160, Ot_Chr5_g03075, Ot_Chr5_g03076, Ot_Chr6_g25620, Ot_Chr7_g13179, Ot_Chr9_g13848, Ot_Un164_gn40400

Phytohormone action > auxin > biosynthesis > indole-3-acetamide (IAM) pathway (1):
Ot_Chr3_g09778

Identifier: 11.2.1
Parent bin: Phytohormone action > auxin
Child terms with annotated genes: Phytohormone action > auxin > biosynthesis > indole-3-pyruvic acid (IPyA) pathway (16); Phytohormone action > auxin > biosynthesis > indole-3-acetamide (IAM) pathway (1)
